MapMan bin: Lipid metabolism > glycerolipid biosynthesis
Species: Durio zibethinus
Database: MapMan bin assignment (PLAZA 5.0)
Identifier: 5.2
Parent bin: Lipid metabolism
Child terms with annotated genes: Lipid metabolism > glycerolipid biosynthesis > phosphatidate (41); Lipid metabolism > glycerolipid biosynthesis > diacylglycerol (8); Lipid metabolism > glycerolipid biosynthesis > triacylglycerol (12); Lipid metabolism > glycerolipid biosynthesis > phosphatidylethanolamine (24); Lipid metabolism > glycerolipid biosynthesis > phosphatidylcholine (24); Lipid metabolism > glycerolipid biosynthesis > phosphatidylserine (3); Lipid metabolism > glycerolipid biosynthesis > phosphatidylglycerol (14); Lipid metabolism > glycerolipid biosynthesis > cardiolipin (4)

Lipid metabolism > glycerolipid biosynthesis > phosphatidate (41):
Duzib041G0229 Duzib052G0122 Duzib052G0381 Duzib068G1409 Duzib093G0033 Duzib093G0731 Duzib093G0850 Duzib093G1243 Duzib093G2097 Duzib106G0115 Duzib106G1947 Duzib114G0133 Duzib114G0199 Duzib114G0531 Duzib114G0658 Duzib128G0586 Duzib128G0908 Duzib128G1267 Duzib128G1836 Duzib132G0716 Duzib132G0776 Duzib132G0884 Duzib133G0693 Duzib138G0348 Duzib138G1718
Duzib147G0809 Duzib147G1416 Duzib150G1091 Duzib168G1034 Duzib168G1731 Duzib170G0726 Duzib187G0925 Duzib187G1891 Duzib187G1922 Duzib205G0301 Duzib205G1529 Duzib213G0301 Duzib213G0988 Duzib248G1500 Duzib251G0474 Duzib264G0757

Lipid metabolism > glycerolipid biosynthesis > diacylglycerol (8):
Duzib268G1748 Duzib251G0086 Duzib133G1188 Duzib128G1803 Duzib205G1442 Duzib268G1704 Duzib205G1977 Duzib264G0171

Lipid metabolism > glycerolipid biosynthesis > triacylglycerol (12):
- Duzib133G1161
- Duzib138G1928
- Duzib150G0153
- Duzib150G1688
- Duzib160G0012
- Duzib168G0739
- Duzib168G2117
- Duzib187G0148
- Duzib235G0991
- Duzib264G0317
- Duzib264G1029
- Duzib264G1153

Lipid metabolism > glycerolipid biosynthesis > phosphatidylethanolamine (24):
- Duzib041G0595
- Duzib041G0703
- Duzib084G0278
- Duzib093G0973
- Duzib116G0266
- Duzib116G0804
- Duzib132G0147
- Duzib133G1143
- Duzib138G0903
- Duzib147G0642
- Duzib150G0087
- Duzib150G0117
- Duzib150G0552
- Duzib150G0643
- Duzib151G0012
- Duzib168G0296
- Duzib168G1271
- Duzib168G1530
- Duzib168G1798
- Duzib170G0952
- Duzib187G0704
- Duzib205G1394
- Duzib248G0341
- Duzib268G0194

Lipid metabolism > glycerolipid biosynthesis > phosphatidylcholine (24):
- Duzib068G0303
- Duzib160G0880
- Duzib150G1513
- Duzib093G1002
- Duzib235G0063
- Duzib211G0447
- Duzib192G0312
- Duzib160G0138
- Duzib133G0952
- Duzib160G0750
- Duzib192G0309
- Duzib150G0694
- Duzib235G0737
- Duzib268G0194
- Duzib192G0290
- Duzib248G0341
- Duzib235G1507
- Duzib235G1414
- Duzib235G0370
- Duzib192G0273
- Duzib114G0291
- Duzib235G0525
- Duzib084G1039
- Duzib192G0813

Lipid metabolism > glycerolipid biosynthesis > phosphatidylserine (3):
Duzib248G1136, Duzib251G0696, Duzib268G1865

Lipid metabolism > glycerolipid biosynthesis > phosphatidylglycerol (14):
Duzib084G0337 Duzib106G1404 Duzib114G0756 Duzib133G0265 Duzib133G1017 Duzib138G0318 Duzib138G1413 Duzib160G0351 Duzib168G2163 Duzib170G0035 Duzib187G0210 Duzib187G1993 Duzib192G0690 Duzib235G0061

Lipid metabolism > glycerolipid biosynthesis > cardiolipin (4):
Duzib116G0263 Duzib093G0775 Duzib160G0109 Duzib235G0844
